Organism: Avicennia marina
Source: MapMan bin assignment (PLAZA 5.0)

Genes assigned to this bin (63):
MSTRG.10148 MSTRG.10171 MSTRG.10561 MSTRG.10789 MSTRG.10883 MSTRG.11269 MSTRG.11863 MSTRG.12438 MSTRG.13115 MSTRG.13182 MSTRG.13256 MSTRG.1390 MSTRG.1441 MSTRG.14532 MSTRG.14609 MSTRG.14779 MSTRG.14886 MSTRG.15075 MSTRG.15371 MSTRG.15935 MSTRG.16256 MSTRG.16671 MSTRG.17261 MSTRG.17309 MSTRG.17637
MSTRG.18453 MSTRG.19268 MSTRG.19797 MSTRG.19965 MSTRG.20878 MSTRG.21355 MSTRG.21511 MSTRG.22248 MSTRG.22387 MSTRG.23355 MSTRG.23851 MSTRG.23889 MSTRG.24343 MSTRG.24628 MSTRG.24969 MSTRG.25343 MSTRG.26636 MSTRG.26643 MSTRG.27066 MSTRG.2733 MSTRG.2855 MSTRG.2859 MSTRG.2870 MSTRG.3434 MSTRG.3769
MSTRG.4825 MSTRG.5061 MSTRG.5231 MSTRG.5840 MSTRG.5851 MSTRG.6153 MSTRG.7163 MSTRG.7290 MSTRG.7502 MSTRG.7705 MSTRG.7707 MSTRG.9679 MSTRG.9754

MapMan bin: Protein homeostasis > ubiquitin-proteasome system > ubiquitin-fold protein conjugation > Cullin-based ubiquitylation complexes > SKP1-CUL1-FBX (SCF) E3 ubiquitin ligase complexes > F-BOX substrate adaptor activities > substrate adaptor (FBX)
Identifier: 19.2.2.8.1.4.3
Parent bin: Protein homeostasis > ubiquitin-proteasome system > ubiquitin-fold protein conjugation > Cullin-based ubiquitylation complexes > SKP1-CUL1-FBX (SCF) E3 ubiquitin ligase complexes > F-BOX substrate adaptor activities
